# Peroxisome - Corynebacterium geronticis
KEGG pathway cgk04146
Organism: Corynebacterium geronticis (Prokaryotes > Bacteria > Actinomycetota > Corynebacterium)
Genes are placed on KEGG's reference pathway by orthology. The organism may not use every step.
Class: Cellular Processes > Transport and catabolism

[Genes]
* mmgC1 (CGERO_01890): Acyl-CoA dehydrogenase [K00232; EC 1.3.3.6]
* CGERO_07975: Long-chain-fatty-acid--CoA ligase FadD15 [K01897; EC 6.2.1.3]
* fadD (CGERO_09790): Long-chain-fatty-acid--CoA ligase [K01897; EC 6.2.1.3]
* nudC (CGERO_02855): NADH pyrophosphatase [K03426; EC 3.6.1.22]
* CGERO_09070: putative FAD-linked oxidoreductase [K00803; EC 2.5.1.26]
* icd (CGERO_02425): Isocitrate dehydrogenase [NADP] [K00031; EC 1.1.1.42]
* katA (CGERO_10135): Catalase [K03781; EC 1.11.1.6]
* sodA (CGERO_00740): Superoxide dismutase [Mn] [K04564; EC 1.15.1.1]
